Gluconeogenesis in Lentibacter algarum

Class: Carbohydrate biosynthesis. Proteins placed by automatic annotation (unreviewed entries).

Member: glucose-6-phosphate isomerase (EC 5.3.1.9). Genes: pgi (SAMN05444486_102664, A0A1H3KP97)
  alpha-D-glucose 6-phosphate = beta-D-fructose 6-phosphate [RHEA:11816]
Member: triose-phosphate isomerase (EC 5.3.1.1). Genes: tpiA (SAMN05444486_102578, A0A1H3KJ92)
  D-glyceraldehyde 3-phosphate = dihydroxyacetone phosphate [RHEA:18585]
Member: phosphoenolpyruvate carboxykinase (ATP) (EC 4.1.1.49). Genes: pckA (SAMN05444486_10261, A0A1H3JPA7)
  oxaloacetate + ATP = phosphoenolpyruvate + ADP + CO2 [RHEA:18617]
Member: pyruvate carboxylase (EC 6.4.1.1). Genes: SAMN05444486_101865 (A0A1H3I6G4)
  hydrogencarbonate + pyruvate + ATP = oxaloacetate + ADP + phosphate + H(+) [RHEA:20844]
